CTP biosynthesis via salvage pathway in Ptilorrhoa leucosticta

Class: Pyrimidine metabolism. Proteins placed by automatic annotation (unreviewed entries).

Sub-pathway: CTP from cytidine
Step 1 of 3: uridine/cytidine kinase (EC 2.7.1.48). Genes: Uckl1 (PTILEU_R12022, A0A7K8MBW1)
  uridine + ATP = UMP + ADP + H(+) [RHEA:16825]
  cytidine + ATP = CMP + ADP + H(+) [RHEA:24674]
Step 1 of 3: uridine/cytidine kinase (EC 2.7.1.48). Genes: Uck2 (PTILEU_R12753, A0A7K8MH19), Uck1 (PTILEU_R02605, A0A7K8MLZ3)
  cytidine + ATP = CMP + ADP + H(+) [RHEA:24674]
  uridine + ATP = UMP + ADP + H(+) [RHEA:16825]
